MapMan bin: Protein modification > glycosylation > C-linked glycosylation
Species: Lotus japonicus
Database: MapMan bin assignment (PLAZA 5.0)
Identifier: 18.1.3
Parent bin: Protein modification > glycosylation
Child terms with annotated genes: Protein modification > glycosylation > C-linked glycosylation > C-glucosyltransferase (CGT) (2)

Protein modification > glycosylation > C-linked glycosylation > C-glucosyltransferase (CGT) (2):
- Lj2g0007579
- Lj2g0020882
